Nutrient uptake > sulfur assimilation > sulfate assimilation > (phospho)adenosine phosphosulfate reductase (APR)
Salvia bowleyana, MapMan bin assignment (PLAZA 5.0)

Identifier: 25.2.1.3
Parent bin: Nutrient uptake > sulfur assimilation > sulfate assimilation

Genes assigned to this bin (1):
- SalBow1G5792
